Murein Recycling in Streptococcus macacae NCTC 11558
Subsystem of EMBL GEMs Streptococcus macacae NCTC 11558, a genome-scale metabolic model of Streptococcus macacae NCTC 11558. It holds 3 reactions.
The model file names no subsystems; reactions are grouped by the subsystem or pathway that their identifiers have in BiGG, VMH, KEGG or MetaCyc, so a group may be only a fragment of its pathway.

1. Murein D,D-endopeptidase (murein4px4p) (periplasm) (MDDEP1pp)
   H2O + Two disacharide linked murein units, tetrapeptide corsslinked tetrapeptide (A2pm->D-ala) (middle of chain) → Two linked disacharide tetrapeptide murein units (uncrosslinked, middle of chain)  (periplasm)

2. Murein lytic transglycosylase (murein4p4p) (periplasm) (MLTGY1pp)
   Two linked disacharide tetrapeptide murein units (uncrosslinked, middle of chain) → 2 N-Acetyl-D-glucosamine(anhydrous)N-Acetylmuramyl-tetrapeptide  (periplasm)

3. N-Acetyl-D-glucosamine(anhydrous)N-Acetylmuramyl-tetrapeptide amidase (periplasm) (AGM4PApp)
   N-Acetyl-D-glucosamine(anhydrous)N-Acetylmuramyl-tetrapeptide + H2O → L-alanine-D-glutamate-meso-2,6-diaminoheptanedioate-D-alanine + N-Acetyl-D-glucosamine(anhydrous)N-Acetylmuramic acid  (periplasm)